Solute transport > carrier-mediated transport > MOP superfamily > MATE family > metal-citrate complex transporter (FRD)
Zea mays, MapMan bin assignment (MapMan store resource 537)

Identifier: 24.2.4.1.3
Parent bin: Solute transport > carrier-mediated transport > MOP superfamily > MATE family

Genes assigned to this bin (8):
Zm00001d042411, Zm00001d035381, LOC100193278, LOC103633151, LOC100383875, LOC100501783, LOC100322876, Zm00001d007814
